A KEGG organism pathway
Organism: Cebus imitator (Panamanian white-faced capuchin) (Eukaryotes > Animals > Mammals > Primates)
Projected from a reference pathway through KEGG orthologs, so not all of it need apply to this organism.

[Reaction sequence 1]
1) [Protein]-L-serine => (Xyl)1 (Ser)1. UDP-D-xylose + [Protein]-L-serine <=> UDP + G00154 (R05925, EC 2.4.2.26). Catalysed by protein xylosyltransferase: XYLT1 (108312158), XYLT2 (108312295).
2) (Xyl)1 (Ser)1 => (Gal)1 (Xyl)1 (Ser)1. UDP-D-galactose + G00154 <=> UDP + G00155 (R05926, EC 2.4.1.133). Catalysed by xylosylprotein 4-beta-galactosyltransferase: B4GALT7 (108298474).
3) (Gal)1 (Xyl)1 (Ser)1 => (Gal)2 (Xyl)1 (Ser)1. UDP-D-galactose + G00155 <=> UDP + G00156 (R05927, EC 2.4.1.134). Catalysed by galactosylxylosylprotein 3-beta-galactosyltransferase: B3GALT6 (108313919).
4) (Gal)2 (Xyl)1 (Ser)1 => (Gal)2 (GlcA)1 (Xyl)1 (Ser)1. UDP-D-glucuronate + G00156 <=> UDP + G00157 (R05928, EC 2.4.1.135). Catalysed by galactosylgalactosylxylosylprotein 3-beta-glucuronosyltransferase 3: B3GAT3 (108286267), 108297652.

[Reaction sequence 2]
1) (Gal)2 (GlcA)1 (Xyl)1 (Ser)1 => (Gal)2 (GalNAc)1 (GlcA)1 (Xyl)1 (Ser)1. UDP-N-acetyl-D-galactosamine + G00157 <=> UDP + G00158 (R05929, EC 2.4.1.174). Catalysed by chondroitin sulfate N-acetylgalactosaminyltransferase 1/2: CSGALNACT2 (108296689), CSGALNACT1 (108312008).
2) (Gal)2 (GalNAc)1 (GlcA)1 (Xyl)1 (Ser)1 => (Gal)2 (GalNAc)1 (GlcA)2 (Xyl)1 (Ser)1. UDP-D-glucuronate + G00158 <=> UDP + G00159 (R05931, EC 2.4.1.226). Catalysed by chondroitin polymerizing factor: CHPF (108309112); chondroitin polymerizing factor 2: CHPF2 (108297542); chondroitin sulfate synthase: CHSY1 (108296387), CHSY3 (108307193).
3) (Gal)2 (GalNAc)1 (GlcA)2 (Xyl)1 (Ser)1 => (Gal)2 (GalNAc)2 (GlcA)2 (Xyl)1 (Ser)1. UDP-N-acetyl-D-galactosamine + G00159 <=> UDP + G00160 (R05932, EC 2.4.1.175). Catalysed by chondroitin polymerizing factor: CHPF; chondroitin sulfate synthase: CHSY1, CHSY3.

[Further reactions]
- Chondroitin <=> Dermatan (R04104, EC 5.1.3.19). Catalysed by chondroitin-glucuronate 5-epimerase: DSE (108281750), DSEL (108288438).

[Other genes on the map]
- CHST11 (108312541): carbohydrate sulfotransferase 11 isoform X1 [K01017; EC 2.8.2.5]
- CHST3 (108318080): carbohydrate sulfotransferase 3 [K01020; EC 2.8.2.17]
- UST (108287397): dermatan/chondrotin sulfate uronyl 2-O-sulfotransferase UST [K03193; EC 2.8.2.-]
- CHST12 (108293016): carbohydrate sulfotransferase 12 [K04742; EC 2.8.2.5]
- CHST7 (108297169): carbohydrate sulfotransferase 7 [K04743; EC 2.8.2.17]
- CHST13 (108294211): carbohydrate sulfotransferase 13 [K07779; EC 2.8.2.5]
- CHST14 (108306151): carbohydrate sulfotransferase 14 [K08105; EC 2.8.2.35]
- CHST15 (108282101): carbohydrate sulfotransferase 15 [K08106; EC 2.8.2.33]

The pathway described above: Glycosaminoglycan biosynthesis - chondroitin sulfate / dermatan sulfate - Cebus imitator (Panamanian white-faced capuchin)
KEGG pathway cimi00532
Class: Metabolism > Glycan biosynthesis and metabolism

[Modules complete in this genome]
- Glycosaminoglycan biosynthesis, linkage tetrasaccharide (M00057)
- Glycosaminoglycan biosynthesis, chondroitin sulfate backbone (M00058)
